Riboflavin metabolism - Staphylococcus massiliensis WGS1515
KEGG pathway smls00740
Organism: Staphylococcus massiliensis WGS1515
The steps and any description are KEGG's general ones. This genome's genes are matched to them by orthology.
Only part of this genome's gene assignments is listed here.
Class: Metabolism > Metabolism of cofactors and vitamins

## Reactions
* 6,7-Dimethyl-8-(D-ribityl)lumazine => Riboflavin. 2 6,7-Dimethyl-8-(D-ribityl)lumazine <=> Riboflavin + 5-Amino-6-(1-D-ribitylamino)uracil (R00066, EC 2.5.1.9). Catalysed by riboflavin synthase: ribE (ACF3N8_06680).
